Organism: Erigeron canadensis
Source: MapMan bin assignment (PLAZA 5.0)

Genes assigned to this bin (1):
- ECA232G3011

MapMan bin: RNA processing > organelle machinery > RNA modification > C-to-U RNA editing > PPR-type RNA editing factor activities > RNA editing factor (MEF12)
Identifier: 16.11.3.3.4.10
Parent bin: RNA processing > organelle machinery > RNA modification > C-to-U RNA editing > PPR-type RNA editing factor activities
